Bipolaris_sorokiniana_COBRApy_compatible (JorgeAEP/JorgeEspejel_MasterThesis): Biotin metabolism
Organism: Bipolaris sorokiniana
12 reactions and 12 genes.

1. pimeloyl-CoA:L-alanine C-carboxyhexanoyltransferase (decarboxylating), EC 2.3.1.47
   L-Alanine + Pimeloyl-CoA ⇌ CoA + CO2 + 8-Amino-7-oxononanoate  (system)
   Genes: COCSADRAFT_98369 or COCSADRAFT_357568
   Note: Included by getKEGGModelForOrganism (using HMMs)

2. S-adenosyl-L-methionine:8-amino-7-oxononanoate aminotransferase, EC 2.6.1.62
   S-Adenosyl-L-methionine + 8-Amino-7-oxononanoate ⇌ 7,8-Diaminononanoate + S-Adenosyl-4-methylthio-2-oxobutanoate  (system)
   Genes: COCSADRAFT_296419 or COCSADRAFT_40231
   Note: Included by getKEGGModelForOrganism (using HMMs)

3. 7,8-diaminononanoate:carbon-dioxide cyclo-ligase, EC 6.3.3.3
   ATP + CO2 + 7,8-Diaminononanoate ⇌ ADP + Orthophosphate + Dethiobiotin  (system)
   Genes: COCSADRAFT_40231
   Note: Included by getKEGGModelForOrganism (using HMMs)

4. dethiobiotin:sulfur sulfurtransferase, EC 2.8.1.6
   2 S-Adenosyl-L-methionine + 2 H+ + Dethiobiotin + 2 e- + Sulfur donor ⇌ 2 L-Methionine + Biotin + 2 5'-Deoxyadenosine  (system)
   Genes: COCSADRAFT_98746
   Note: Included by getKEGGModelForOrganism (using HMMs)

5. biotin:CoA ligase (AMP-forming);, EC 6.2.1.11, 6.3.4.9, 6.3.4.10, 6.3.4.11
   ATP + Biotin ⇌ Diphosphate + Biotinyl-5'-AMP  (system)
   Genes: COCSADRAFT_39903
   Note: Included by getKEGGModelForOrganism (using HMMs)

6. R12934, EC 6.3.3.3
   ATP + 8-Amino-7-(carboxyamino)nonanoate ⇌ ADP + Orthophosphate + Dethiobiotin  (system)
   Genes: COCSADRAFT_40231
   Note: Included by getKEGGModelForOrganism (using HMMs)

7. spermidine:8-amino-7-oxononanoate aminotransferase, EC 2.6.1.127
   Spermidine + 8-Amino-7-oxononanoate ⇌ 7,8-Diaminononanoate + N-(3-Aminopropyl)-4-aminobutanal  (system)
   Genes: COCSADRAFT_40231
   Note: Included by getKEGGModelForOrganism (using HMMs)

8. pimeloyl-[acyl-carrier protein]:L-alanine C-pimeloyltransferase (decarboxylating), EC 2.3.1.47
   L-Alanine + Pimeloyl-[acyl-carrier protein] ⇌ CO2 + Acyl-carrier protein + 8-Amino-7-oxononanoate  (system)
   Genes: COCSADRAFT_98369 or COCSADRAFT_357568
   Note: Included by getKEGGModelForOrganism (using HMMs)

9. malonyl-[acyl-carrier protein]-methyl-ester:malonyl-[acyl-carrier protein] C-acyltransferase, EC 2.3.1.41, 2.3.1.179
   Malonyl-[acyl-carrier protein] + Malonyl-[acp] methyl ester ⇌ CO2 + Acyl-carrier protein + 3-Ketoglutaryl-[acp] methyl ester  (system)
   Genes: COCSADRAFT_329032
   Note: Included by getKEGGModelForOrganism (using HMMs)

10. glutaryl-[acp]-methyl-ester:malonyl-[acyl-carrier protein] C-acyltransferase (decarboxylating), EC 2.3.1.41, 2.3.1.179
   Malonyl-[acyl-carrier protein] + Glutaryl-[acp] methyl ester ⇌ CO2 + Acyl-carrier protein + 3-Ketopimeloyl-[acp] methyl ester  (system)
   Genes: COCSADRAFT_329032
   Note: Included by getKEGGModelForOrganism (using HMMs)

11. 3-hydroxypimeloyl-[acp]-methyl-ester:NADP+ oxidoreductase, EC 1.1.1.100
   NADPH + H+ + 3-Ketopimeloyl-[acp] methyl ester ⇌ NADP+ + 3-Hydroxypimeloyl-[acp] methyl ester  (system)
   Genes: COCSADRAFT_180729 or COCSADRAFT_275042 or COCSADRAFT_33820 or COCSADRAFT_37812 or COCSADRAFT_40154
   Note: Included by getKEGGModelForOrganism (using HMMs)

12. 3-hydroxyglutaryl-[acp]-methyl-ester:NADP+ oxidoreductase, EC 1.1.1.100
   NADPH + H+ + 3-Ketoglutaryl-[acp] methyl ester ⇌ NADP+ + 3-Hydroxyglutaryl-[acp] methyl ester  (system)
   Genes: COCSADRAFT_180729 or COCSADRAFT_275042 or COCSADRAFT_33820 or COCSADRAFT_37812 or COCSADRAFT_40154
   Note: Included by getKEGGModelForOrganism (using HMMs)